2763655.3 (emmamglass/ProbioticsAndWomensHealth): Lipopolysaccharide biosynthesis
Organism: Gehongia tenuis
3 reactions and 3 genes.
The model file names no subsystems; reactions are grouped by the subsystem or pathway that their identifiers have in BiGG, VMH, KEGG or MetaCyc, so a group may be only a fragment of its pathway.
Identifiers like bacc:BRDCF_p905 are KEGG genes, often of other species, which seem to stand in for this genome's matching genes.

- UDP-2,3-bis(3-hydroxytetradecanoyl)glucosamine + Lipid X <=> Lipid A disaccharide + UDP in the cytosol. Udp-2,3-Bis(3-Hydroxytetradecanoyl)Glucosamine:2,3-Bis-(3-Hydroxytetradecanoyl)-Alpha-D-Glucosaminyl-1-Phosphate 2,3-Bis(3-Hydroxytetradecanoyl)-Glucosaminyltransferase (EC 2.4.1.182), encoded by bacc:BRDCF_p905.
- UDP-N-acetylglucosamine + H+ + HMA <=> UDP-3-O-(beta-hydroxymyristoyl)-N-acetylglucosamine + ACP in the cytosol. (R)-3-Hydroxytetradecanoly-[Acyl-Carrier-Protein]:Udp-N-Acetyl-Glucosamine 3-O-(3-Hydroxytetradecanoyl)Transferase (EC 2.3.1.129), encoded by sfd:USDA257_c35450.
- kdo2-lipid a + ACP <=> Lauroyl-KDO2-lipid IV(A) + Myristoyl-ACP in the cytosol. Endotoxin Synthesis (myristoyl transferase) (EC 2.3.1.-), encoded by btrh:F543_17070.

Genes: bacc:BRDCF_p905, btrh:F543_17070, sfd:USDA257_c35450